Pathway: MAPK signaling pathway - fly - Pectinophora gossypiella (pink bollworm)
KEGG pathway pgw04013
Organism: Pectinophora gossypiella (pink bollworm) (Eukaryotes > Animals > Insects > Lepidoptera)
Projected from a reference pathway through KEGG orthologs, so not all of it need apply to this organism.
Class: Environmental Information Processing > Signal transduction

[Interactions and regulation (reference wiring, genes placed by orthology)]
  vn activates Egfr.
  Egfr activates Shc.
  Shc activates Sos.
  Sos activates Ras85D.
  Ras85D activates raf.
  raf binds 14-3-3zeta.
  raf phosphorylates Dsor1.
  Dsor1 phosphorylates rl.
  rl inhibits Gro/126370666 [GRO] and aop by phosphorylation.
  rl phosphorylates pnt.
  pnt induces expression of pros.
  Gro/126370666 [GRO] represses expression of dsf/tll and hkb.
  aop represses expression of pros.
  Noki inhibits Egfr.
  vap inhibits Ras85D.
  126374734 [KRN] activates Egfr.
  sev activates drk and csw/126380098 [PTPN11].
  drk activates Sos.
  csw/126380098 [PTPN11] activates drk.
  RasGAP1 inhibits Ras85D.
  mts dephosphorylates ksr and raf.
  ksr binds 14-3-3zeta.
  126381515 [PTP-ER] inhibits rl by dephosphorylation.
  msk activates rl.
  edl inhibits pnt and aop.
  emb inhibits aop.
  126367366 [SIAH1] binds ebi.
  126367366 [SIAH1] activates eff.
  eff inhibits 126381881 [TTK] by ubiquitination.
  Src42A phosphorylates Dok.
  Dok activates Shark.
  Shark acts indirectly on msn.
  msn phosphorylates slpr and Tak1.
  msn binds 126366285 [TRAF6].
  126366285 [TRAF6] binds Tak1.
  Tak1 phosphorylates hep and Mkk4.
  Mkk4 phosphorylates bsk.
  bsk phosphorylates Jra.
  bsk inhibits aop by phosphorylation.
  aop represses expression of dpp and chic.
  Jra binds kay.
  hep phosphorylates bsk.
  slpr phosphorylates hep.
  Src64B phosphorylates Dok.
  Btk29A phosphorylates Dok.
  peb inhibits the complex of Jra + kay.
  The complex of Jra + kay induces expression of dpp and chic.
  Mtl/RhoL/126368789 [RAC1] activates msn and slpr.
  alph inhibits slpr and Tak1 by dephosphorylation.
  Cka binds bsk, hep, Jra and kay.
  CYLD activates 126366285 [TRAF6].
  Ask1 phosphorylates lic.
  lic phosphorylates P38mapk.
  P38mapk phosphorylates Mef2.
  P38mapk indirectly induces expression of bi.
  Mef2 induces expression of Sod2.
  Tak1 phosphorylates lic.
  slpr phosphorylates lic.
  dpp activates tkv.
  tkv acts indirectly on P38mapk.

[Genes]
  126375535: torso-like protein [K12377]
  tsl (126375536): torso-like protein isoform X1 [K12377]
  aos (126370994): protein giant-lens-like [K02104]
  vn (126367212): protein vein isoform X1 [K16690]
  126374734: protein spitz-like [K16691]
  Egfr (126379824): epidermal growth factor receptor isoform X1 [K04361; EC 2.7.10.1]
  Noki (126368129): leucine-rich repeat-containing protein 4 [K20230]
  sev (126371131): proto-oncogene tyrosine-protein kinase ROS isoform X1 [K05088; EC 2.7.10.1]
  Shc (126373194): SHC-transforming protein 1 [K06279]
  drk (126368980): growth factor receptor-bound protein 2 [K04364]
  126380098: tyrosine-protein phosphatase corkscrew-like isoform X1 [K07293; EC 3.1.3.48]
  csw (126382359): tyrosine-protein phosphatase corkscrew [K07293; EC 3.1.3.48]
  Sos (126381661): protein son of sevenless [K03099]
  Ras85D (126370888): GTPase HRas [K07827]
  vap (126370527): ras GTPase-activating protein 1 [K04352]
  RasGAP1 (126381948): GTPase-activating protein [K12380]
  raf (126382209): raf homolog serine/threonine-protein kinase Raf isoform X1 [K04365; EC 2.7.11.1]
  14-3-3zeta (126377317): 14-3-3 protein zeta isoform X1 [K16197]
  mts (126373862): serine/threonine-protein phosphatase 2A catalytic subunit beta isoform [K04382; EC 3.1.3.16]
  ave (126374045): protein aveugle [K28209]
  ksr (126372114): kinase suppressor of Ras 2 isoform X1 [K18529; EC 2.7.11.1]
  Dsor1 (126370973): dual specificity mitogen-activated protein kinase kinase dSOR1 [K04368; EC 2.7.12.2]
  rl (126367554): mitogen-activated protein kinase 1 [K04371; EC 2.7.11.24]
  126381515: uncharacterized protein LOC126381515 [K20220; EC 3.1.3.48]
  msk (126380070): importin-7 isoform X1 [K20223]
  dsf (126368312): protein dissatisfaction [K08545]
  tll (126379834): nuclear receptor subfamily 2 group E member 1 [K08545]
  Gro (126370536): protein groucho-like isoform X1 [K04497]
  126370666: protein groucho-like isoform X1 [K04497]
  hkb (126377161): zinc finger protein 629 [K12379]
  pnt (126374922): ETS-like protein pointed isoform X1 [K02678]
  aop (126366057): ets DNA-binding protein pokkuri [K03211]
  edl (126379283): transcription factor ETV7 isoform X1 [K20232]
  emb (126368126): exportin-1 [K14290]
  126381881: protein tramtrack, beta isoform-like isoform X1 [K09237]
  126367366: E3 ubiquitin-protein ligase SIAH1A-like [K04506; EC 2.3.2.27]
  ebi (126382049): F-box-like/WD repeat-containing protein TBL1X isoform X1 [K04508]
  eff (126368505): ubiquitin-conjugating enzyme E2-17 kDa [K06689; EC 2.3.2.23]
  [EC:2.3.2.23]
  pros (126375144): homeobox protein prospero [K20211]
  Dok (126371237): fibroblast growth factor receptor substrate 2 [K20234]
  Src42A (126374301): tyrosine-protein kinase abl-1 isoform X1 [K08892; EC 2.7.10.2]
  Src64B (126372755): tyrosine-protein kinase Src64B isoform X1 [K05704; EC 2.7.10.2]
  Btk29A (126366041): tyrosine-protein kinase Btk29A isoform X1 [K07364; EC 2.7.10.2]
  Shark (126372863): tyrosine-protein kinase Shark [K17512; EC 2.7.10.2]
  msn (126381817): serine/threonine-protein kinase mig-15 isoform X1 [K08840; EC 2.7.11.1]
  126368789: ras-related C3 botulinum toxin substrate 1 [K04392]
  Mtl (126370135): ras-related C3 botulinum toxin substrate 1 [K04392]
  RhoL (126381966): ras-like GTP-binding protein RhoL [K04392]
  126366285: TNF receptor-associated factor 6-B-like [K03175; EC 2.3.2.27]
  CYLD (126368470): ubiquitin carboxyl-terminal hydrolase CYLD isoform X1 [K08601; EC 3.4.19.12]
  slpr (126373080): mitogen-activated protein kinase kinase kinase 11 [K04417; EC 2.7.11.25]
  Tak1 (126373558): mitogen-activated protein kinase kinase kinase 7 [K04427; EC 2.7.11.25]
  alph (126374872): protein phosphatase 1B [K04461; EC 3.1.3.16]
  hep (126380112): dual specificity mitogen-activated protein kinase kinase hemipterous-like isoform X1 [K04431; EC 2.7.12.2]
  Mkk4 (126369176): dual specificity mitogen-activated protein kinase kinase 4-like [K04430; EC 2.7.12.2]
  bsk (126373841): stress-activated protein kinase JNK [K04440; EC 2.7.11.24]
  Cka (126368390): striatin-3 isoform X1 [K17608]
  Jra (126374442): transcription factor JunD [K04448]
  kay (126374833): transcription factor kayak isoform X1 [K09031]
  peb (126376466): ras-responsive element-binding protein 1 [K20210]
  dpp (126368053): protein decapentaplegic isoform X1 [K04662]
  chic (126369907): profilin [K05759]
  tkv (126373803): bone morphogenetic protein receptor type-1B isoform X1 [K13578; EC 2.7.11.30]
  Ask1 (126368363): mitogen-activated protein kinase kinase kinase 15 isoform X1 [K04426; EC 2.7.11.25]
  lic (126368736): dual specificity mitogen-activated protein kinase kinase 6 [K04432; EC 2.7.12.2]
  P38mapk (126378624): mitogen-activated protein kinase p38b-like isoform X1 [K04441; EC 2.7.11.24]
  Duox (126371855): dual oxidase isoform X1 [K13411; EC 1.6.3.1, 1.11.1.-]
  bi (126376234): optomotor-blind protein isoform X1 [K10176]
  Mef2 (126372234): myocyte-specific enhancer factor 2 isoform X1 [K09260]
  Sod2 (126373878): superoxide dismutase [Mn], mitochondrial [K04564; EC 1.15.1.1]
